Pathway: Phenylalanine, tyrosine and tryptophan biosynthesis - Corynebacterium humireducens
KEGG pathway chm00400
Organism: Corynebacterium humireducens (Prokaryotes > Bacteria > Actinomycetota > Corynebacterium)
Projected from a reference pathway through KEGG orthologs, so not all of it need apply to this organism.
Class: Metabolism > Amino acid metabolism

## Shikimate pathway, phosphoenolpyruvate + erythrose-4P => chorismate (module M00022, complete in this genome)
1) Phosphoenolpyruvate + D-Erythrose 4-phosphate => 2-Dehydro-3-deoxy-D-arabino-heptonate 7-phosphate. Phosphoenolpyruvate + D-Erythrose 4-phosphate + H2O <=> 2-Dehydro-3-deoxy-D-arabino-heptonate 7-phosphate + Orthophosphate (R01826, EC 2.5.1.54). Catalysed by 3-deoxy-7-phosphoheptulonate synthase: B842_04395, B842_08815.
2) 2-Dehydro-3-deoxy-D-arabino-heptonate 7-phosphate => 3-Dehydroquinate. 2-Dehydro-3-deoxy-D-arabino-heptonate 7-phosphate <=> 3-Dehydroquinate + Orthophosphate (R03083, EC 4.2.3.4). Catalysed by 3-dehydroquinate synthase: aroB (B842_07230).
3) 3-Dehydroquinate <=> 3-Dehydroshikimate. 3-Dehydroquinate <=> 3-Dehydroshikimate + H2O (R03084, EC 4.2.1.10). Catalysed by 3-dehydroquinate dehydratase II: B842_07225.
4) 3-Dehydroshikimate <=> Shikimate. Shikimate + NADP+ <=> 3-Dehydroshikimate + NADPH + H+ (R02413, EC 1.1.1.25). Catalysed by shikimate dehydrogenase: B842_05090.
5) Shikimate => Shikimate 3-phosphate. ATP + Shikimate <=> ADP + Shikimate 3-phosphate (R02412, EC 2.7.1.71). Catalysed by shikimate kinase: aroK (B842_07235).
6) Shikimate 3-phosphate <=> 5-O-(1-Carboxyvinyl)-3-phosphoshikimate. Phosphoenolpyruvate + Shikimate 3-phosphate <=> Orthophosphate + 5-O-(1-Carboxyvinyl)-3-phosphoshikimate (R03460, EC 2.5.1.19). Catalysed by 3-phosphoshikimate 1-carboxyvinyltransferase: B842_02865.
7) 5-O-(1-Carboxyvinyl)-3-phosphoshikimate => Chorismate. 5-O-(1-Carboxyvinyl)-3-phosphoshikimate <=> Chorismate + Orthophosphate (R01714, EC 4.2.3.5). Catalysed by chorismate synthase: B842_07240.

## Tryptophan biosynthesis, chorismate => tryptophan (module M00023, complete in this genome)
1) Chorismate => Anthranilate. Chorismate + Ammonia <=> Anthranilate + Pyruvate + H2O (R00985, EC 4.1.3.27). Catalysed by anthranilate synthase component I: B842_12640; anthranilate synthase component II: B842_12645. Alternatively: Chorismate + L-Glutamine <=> Anthranilate + Pyruvate + L-Glutamate (R00986, EC 4.1.3.27). Catalysed by anthranilate synthase component I: B842_12640; anthranilate synthase component II: B842_12645.
2) Anthranilate <=> N-(5-Phospho-D-ribosyl)anthranilate. N-(5-Phospho-D-ribosyl)anthranilate + Diphosphate <=> Anthranilate + 5-Phospho-alpha-D-ribose 1-diphosphate (R01073, EC 2.4.2.18). Catalysed by anthranilate phosphoribosyltransferase: trpD (B842_12650).
3) N-(5-Phospho-D-ribosyl)anthranilate <=> 1-(2-Carboxyphenylamino)-1-deoxy-D-ribulose 5-phosphate (R03509, EC 5.3.1.24). Catalysed by indole-3-glycerol phosphate synthase / phosphoribosylanthranilate isomerase: B842_12655; phosphoribosyl isomerase A: B842_08490.
4) 1-(2-Carboxyphenylamino)-1-deoxy-D-ribulose 5-phosphate <=> Indoleglycerol phosphate. 1-(2-Carboxyphenylamino)-1-deoxy-D-ribulose 5-phosphate <=> Indoleglycerol phosphate + CO2 + H2O (R03508, EC 4.1.1.48). Catalysed by indole-3-glycerol phosphate synthase: B842_08465; indole-3-glycerol phosphate synthase / phosphoribosylanthranilate isomerase: B842_12655.
5) Indoleglycerol phosphate <=> L-Tryptophan. L-Serine + Indoleglycerol phosphate <=> L-Tryptophan + D-Glyceraldehyde 3-phosphate + H2O (R02722, EC 4.2.1.20). Catalysed by tryptophan synthase alpha chain: trpA (B842_12665); tryptophan synthase beta chain: B842_10945, B842_12660.

## Phenylalanine biosynthesis, chorismate => phenylpyruvate => phenylalanine (module M00024, partly present)
1) Chorismate <=> Prephenate (R01715, EC 5.4.99.5). Catalysed by chorismate mutase: B842_03635.
2) Prephenate => Phenylpyruvate. Prephenate <=> Phenylpyruvate + H2O + CO2 (R01373, EC 4.2.1.51). Catalysed by prephenate dehydratase: B842_12140.
3) Phenylpyruvate <=> L-Phenylalanine. L-Phenylalanine + 2-Oxoglutarate <=> Phenylpyruvate + L-Glutamate (R00694, EC 2.6.1.9). Catalysed by histidinol-phosphate aminotransferase: B842_00765, B842_08515.

## Tyrosine biosynthesis, chorismate => HPP => tyrosine (module M00025, partly present)
1) Chorismate <=> Prephenate. Reaction R01715 (B842_03635), as in step 1 of module M00024.
2) Prephenate <=> 3-(4-Hydroxyphenyl)pyruvate. Prephenate + NAD+ <=> 3-(4-Hydroxyphenyl)pyruvate + CO2 + NADH + H+ (R01728, EC 1.3.1.12). Catalysed by prephenate dehydrogenase: B842_00790.
3) 3-(4-Hydroxyphenyl)pyruvate <=> L-Tyrosine. L-Tyrosine + 2-Oxoglutarate <=> 3-(4-Hydroxyphenyl)pyruvate + L-Glutamate (R00734, EC 2.6.1.9). Catalysed by histidinol-phosphate aminotransferase: B842_00765, B842_08515.

## Further reactions
- L-Arogenate => L-Phenylalanine. L-Arogenate <=> L-Phenylalanine + H2O + CO2 (R00691, EC 4.2.1.51). Catalysed by prephenate dehydratase: B842_12140.
- Indoleglycerol phosphate <=> Indole. Indoleglycerol phosphate <=> Indole + D-Glyceraldehyde 3-phosphate (R02340, EC 4.2.1.20). Catalysed by tryptophan synthase alpha chain: trpA; tryptophan synthase beta chain: B842_10945, B842_12660.
- Indole => L-Tryptophan. L-Serine + Indole <=> L-Tryptophan + H2O (R00674, EC 4.2.1.20). Catalysed by tryptophan synthase alpha chain: trpA; tryptophan synthase beta chain: B842_10945, B842_12660.

## Modules complete in this genome
- Shikimate pathway, phosphoenolpyruvate + erythrose-4P => chorismate (M00022)
- Tryptophan biosynthesis, chorismate => tryptophan (M00023)
